Organism: Eutrema salsugineum
Source: EsalsugineumCyc enzyme list, placed on PMN pathways by enzyme name (computationally predicted pathway/genome database)

Reaction steps:
1. campesterol => campest-4-en-3β-ol (EC 5.3.3.1)
   no enzyme is linked to this step in the database
2. campest-4-en-3β-ol + NAD+ => campest-4-en-3-one + NADH + H+ (EC 1.1.1.357)
   no enzyme is linked to this step in the database
3. H+ + campest-4-en-3-one + dioxygen + NADPH => (22α)-hydroxy-campest-4-en-3-one + H2O + NADP+ (EC 1.14.13)
   enzyme: campest-4-en-3-one hydroxylase, encoded by THHALV10011005M.G, THHALV10015753M.G
4. H+ + campesterol + dioxygen + NADPH => (22α)-hydroxy-campesterol + H2O + NADP+ (EC 1.14.13)
   enzyme: campesterol,NADPH:oxygen oxidoreductase, encoded by THHALV10011005M.G, THHALV10015753M.G
5. (22α)-hydroxy-campesterol + an oxidized electron carrier => (22α)-hydroxy-campest-4-en-3-one + a reduced two electron carrier (EC 1.1.99)
   no enzyme is linked to this step in the database
6. H+ + (22α)-hydroxy-campest-4-en-3-one + NADPH => (22S,24R)-22-hydroxy-5α-ergostan-3-one + NADP+ (EC 1.3.1)
   no enzyme is linked to this step in the database
   follows step 3
7. H+ + campest-4-en-3-one + NADPH => (5α)-campestan-3-one + NADP+ (EC 1.3.1)
   no enzyme is linked to this step in the database
   follows step 2
8. H+ + (5α)-campestan-3-one + dioxygen + NADPH => (22S,24R)-22-hydroxy-5α-ergostan-3-one + H2O + NADP+ (EC 1.14.13)
   no enzyme is linked to this step in the database
9. (22S,24R)-22-hydroxy-5α-ergostan-3-one + a reduced two electron carrier => 6-deoxocathasterone + an oxidized electron carrier (EC 1.1)
   no enzyme is linked to this step in the database
   follows step 6
10. (5α)-campestan-3-one + a reduced two electron carrier => campestanol + an oxidized electron carrier (EC 1.1)
   no enzyme is linked to this step in the database
   follows step 7
11. H+ + campestanol + dioxygen + NADPH => 6-deoxocathasterone + H2O + NADP+ (EC 1.14.13)
   enzyme: campestanol hydroxylase, encoded by THHALV10011005M.G, THHALV10015753M.G
12. 6-deoxocathasterone + dioxygen + a reduced two electron carrier => 6-deoxoteasterone + H2O + an oxidized electron carrier (EC 1.14.99)
   enzyme: 6-deoxocathasterone hydroxylase, encoded by THHALV10013418M.G
   follows step 9
13. 6-deoxoteasterone + an oxidized electron carrier => 3-dehydro-6-deoxoteasterone + a reduced two electron carrier (EC 1.1)
   no enzyme is linked to this step in the database
14. (22S,24R)-22-hydroxy-5α-ergostan-3-one + dioxygen + NADPH + H+ => 3-dehydro-6-deoxoteasterone + NADP+ + H2O (EC 1.14.13.112)
   enzyme: (22S)-22-hydroxy-5alpha-campestan-3-one C-23 hydroxylase, encoded by THHALV10024901M.G, THHALV10020591M.G, THHALV10000357M.G
   follows step 6
15. H+ + (22α)-hydroxy-campest-4-en-3-one + NADPH + dioxygen => (22R,23R)-22,23-dihydroxy-campest-4-en-3-one + NADP+ + H2O (EC 1.14.13)
   enzyme: (22S)-22-hydroxy-campest-4-en-3-one C-23 hydroxylase, encoded by THHALV10024901M.G, THHALV10020591M.G, THHALV10000357M.G
   follows step 5
16. H+ + (22α)-hydroxy-campesterol + NADPH + dioxygen => (22R,23R)-22,23-dihydroxycampesterol + NADP+ + H2O (EC 1.14.13)
   enzyme: (22S)-22-hydroxy-campesterol C-23 hydroxylase, encoded by THHALV10024901M.G, THHALV10020591M.G, THHALV10000357M.G
   follows step 4
17. (22R,23R)-22,23-dihydroxycampesterol + an oxidized electron carrier => (22R,23R)-22,23-dihydroxy-campest-4-en-3-one + a reduced two electron carrier (EC 1.1.99)
   no enzyme is linked to this step in the database
18. (22R,23R)-22,23-dihydroxy-campest-4-en-3-one + a reduced two electron carrier => 3-dehydro-6-deoxoteasterone + an oxidized electron carrier (EC 1.1)
   no enzyme is linked to this step in the database
   follows step 15
19. 3-dehydro-6-deoxoteasterone + a reduced two electron carrier => 6-deoxotyphasterol + an oxidized electron carrier (EC 1.1)
   no enzyme is linked to this step in the database
   follows step 14, 13
20. a reduced two electron carrier + (22S,24R)-22-hydroxy-5α-ergostan-3-one => 3-epi-6-deoxocathasterone + an oxidized electron carrier (EC 1.1.99)
   no enzyme is linked to this step in the database
   follows step 6
21. H+ + 3-epi-6-deoxocathasterone + NADPH + dioxygen => 6-deoxotyphasterol + NADP+ + H2O (EC 1.14.13)
   enzyme: 3-epi-6-deoxocathasterone C-23 hydroxylase, encoded by THHALV10024901M.G, THHALV10020591M.G, THHALV10000357M.G

Genes (6): THHALV10011005M.G, THHALV10015753M.G, THHALV10013418M.G, THHALV10024901M.G, THHALV10020591M.G, THHALV10000357M.G

This is the pathway brassinosteroid biosynthesis II

Identifier: PWY-2582
Synonyms: brassinosteroid biosynthesis - C-22 oxidation branch
Pathway class: Brassinosteroid Biosynthesis
Part of: superpathway of C28 brassinosteroid biosynthesis
Linked pathways: 6-deoxotyphasterol -> brassinosteroid biosynthesis I
Evidence in the reference record: experimental
References: PMID 10377996, 12376657, 17138693

Summary (from the reference record of this pathway):
Brassinosteroids are steroidal hormones that regulate the growth and development of plants. Brassinosteroids are C27, C28 and C29 steroids depending on their C-24 alkyl substituents. More than 50 free, naturally occurring brassinosteroids have been identified in plants, of which brassinolide (BL) is the most biologically active C28, and together with its C28 congeners, is distributed widely in the plant kingdom [PMID 15012241]. The biosynthesis pathway of brassinolide was initially elucidated using cultured Catharanthus roseus cells. Extensive metabolic studies suggested parallel-branched brassinolide pathways, namely the early and late C-6 oxidation pathways [PMID 14502988]. It has been proposed that the late C-6 oxidation pathway plays a predominant role in the light, whereas the early C-6 oxidation pathway is dominant in the dark (see brassinosteroid biosynthesis I) [PMID 10982435]. Recent studies suggest that there is a crosstalk between these parallel pathways, implying that they are not totally autonomous. The operation of an early C-22 oxidation branch of the brassinosteroid biosynthetic pathway has also been demonstrated [PMID 12376657]. The existence of this alternative biosynthesis branch has been postulated from the study of the Arabidopsis thaliana sax1 and det2 mutants. This novel bypass pathway is composed of C22-hydroxylated compounds. The sax1 phenotype could be rescued by application of synthetic 22α-hydroxy-campest-4-en-3-one and 22α-hydroxy-5α-campestan-3-one. These compounds have since been detected in planta [PMID 12376657, 11489171]. This C22α-hydroxy pathway seems to be active in the dark as, under those conditions, its compounds can also phenotypically restore dwf4 and det2 [PMID 10377996]. The Arabidopsis DWF4 which encodes a CYP90B1 monooxygenase was subsequently cloned. In vitro kinetic analysis showed that the Km value for campesterol was 9 times lower than that for campestanol, and that the catalytic efficiency (Kcat/Km) for campesterol was 325 times higher than that for campestanol [PMID 16460510]. In Arabidopsis seedlings, the concentration of campesterol was found to be 58 times higher than that of campestanol. Taken together it suggests that campesterol is the major substrate of CYP90B1 and that the C-22 hydroxylation branch is the main route of brassinosteroid biosynthesis in plants (at least in Arabidopsis) [PMID 16460510]. Additional shortcuts by C-23 hydroxylation have also been detected recently [PMID 17138693].
